Oxidative phosphorylation in Zestomonas carbonaria

Class: Energy metabolism. Proteins placed by automatic annotation (unreviewed entries).

Member: cytochrome-c oxidase (EC 7.1.1.9). Genes: ccoN1_1 (PSEWESI4_01838, A0A7U7EMA3), ccoN1_4 (PSEWESI4_04816, A0A7U7EST0), ctaD (PSEWESI4_00958, A0A7U7I824), ccoN1_3 (PSEWESI4_02459, A0A7U7I9A1), ccoN1_2 (PSEWESI4_02456, A0A7U7I9W0)
  4 Fe(II)-[cytochrome c] + O2 + 8 H(+)(in) = 4 Fe(III)-[cytochrome c] + 2 H2O + 4 H(+)(out) [RHEA:11436]
Other members. Genes: ccoP1 (PSEWESI4_02458, A0A7U7ENB7), ccoP2 (PSEWESI4_02462, A0A7U7IAR0)
